Protein biosynthesis > aminoacyl-tRNA synthetase activities > alanine-tRNA ligase
Miscanthus sinensis, MapMan bin assignment (PLAZA 5.0)

Identifier: 17.2.1
Parent bin: Protein biosynthesis > aminoacyl-tRNA synthetase activities

Genes assigned to this bin (3):
- Misin15G085600
- Misin14G068900
- Misin19G107200
